FMN biosynthesis in Rhodococcus oxybenzonivorans

Class: Cofactor biosynthesis. Proteins placed by automatic annotation (unreviewed entries).

Sub-pathway: FMN from riboflavin (ATP route)
Step 1 of 1: riboflavin kinase (EC 2.7.1.26); FAD synthase (EC 2.7.7.2). Genes: CBI38_17650 (A0A2S2BWV0)
  riboflavin + ATP = FMN + ADP + H(+) [RHEA:14357]
  FMN + ATP + H(+) = FAD + diphosphate [RHEA:17237]
